Isopentenyl diphosphate biosynthesis via mevalonate pathway in Lasius niger

Class: Isoprenoid biosynthesis. Proteins placed by automatic annotation (unreviewed entries).

Sub-pathway: isopentenyl diphosphate from (R)-mevalonate
Step 1 of 3: mevalonate kinase (EC 2.7.1.36). Genes: RF55_1081 (A0A0J7L7Q1)
  (R)-mevalonate + ATP = (R)-5-phosphomevalonate + ADP + H(+) [RHEA:17065]

Not placed at a step:
Other members. Genes: RF55_17145 (A0A0J7K2W3), RF55_17563 (A0A0J7K2W7), RF55_9328 (A0A0J7KKC7), RF55_8464 (A0A0J7KMP3), RF55_5758 (A0A0J7KUY5), RF55_18752 (A0A0J7MTW4), RF55_17559 (A0A0J7MVP2)
